Citrate cycle (TCA cycle) - Candidatus Hamiltonella defensa (Acyrthosiphon pisum)
KEGG pathway hde00020
Organism: Candidatus Hamiltonella defensa (Acyrthosiphon pisum) (Prokaryotes > Bacteria > Enterobacteria > Williamhamiltonella)
Genes are placed on KEGG's reference pathway by orthology. The organism may not use every step.
Class: Metabolism > Carbohydrate metabolism

Citrate cycle (TCA cycle, Krebs cycle) (module M00009, complete in this genome)
1) Acetyl-CoA + Oxaloacetate <=> Citrate. Citrate + CoA <=> Acetyl-CoA + H2O + Oxaloacetate (R00351, EC 2.3.3.1). Catalysed by citrate synthase: gltA (HDEF_1882).
2) Citrate <=> Isocitrate. Citrate <=> cis-Aconitate + H2O (R01325, EC 4.2.1.3). Catalysed by aconitate hydratase: acnA (HDEF_1307). Then: Isocitrate <=> cis-Aconitate + H2O (R01900, EC 4.2.1.3). Catalysed by aconitate hydratase: acnA. Alternatively: Citrate <=> Isocitrate (R01324, EC 4.2.1.3). Catalysed by aconitate hydratase: acnA.
3) Isocitrate => 2-Oxoglutarate. Isocitrate + NADP+ <=> Oxalosuccinate + NADPH + H+ (R01899, EC 1.1.1.42). Catalysed by isocitrate dehydrogenase: icdA (HDEF_2304). Then: Oxalosuccinate <=> 2-Oxoglutarate + CO2 (R00268, EC 1.1.1.42). Catalysed by isocitrate dehydrogenase: icdA. Alternatively: Isocitrate + NADP+ <=> 2-Oxoglutarate + CO2 + NADPH + H+ (R00267, EC 1.1.1.42). Catalysed by isocitrate dehydrogenase: icdA.
4) 2-Oxoglutarate + Enzyme N6-(lipoyl)lysine => [Dihydrolipoyllysine-residue succinyltransferase] S-succinyldihydrolipoyllysine. 2-Oxoglutarate + Thiamin diphosphate <=> 3-Carboxy-1-hydroxypropyl-ThPP + CO2 (R00621, EC 1.2.4.2). Catalysed by 2-oxoglutarate dehydrogenase E1 component: sucA (HDEF_1887). Then: 3-Carboxy-1-hydroxypropyl-ThPP + Enzyme N6-(lipoyl)lysine <=> [Dihydrolipoyllysine-residue succinyltransferase] S-succinyldihydrolipoyllysine + Thiamin diphosphate (R03316, EC 1.2.4.2). Catalysed by 2-oxoglutarate dehydrogenase E1 component: sucA. Alternatively: 2-Oxoglutarate + Enzyme N6-(lipoyl)lysine <=> [Dihydrolipoyllysine-residue succinyltransferase] S-succinyldihydrolipoyllysine + CO2 (R01700, EC 1.2.4.2). Catalysed by 2-oxoglutarate dehydrogenase E1 component: sucA.
5) [Dihydrolipoyllysine-residue succinyltransferase] S-succinyldihydrolipoyllysine <=> Succinyl-CoA + Enzyme N6-(dihydrolipoyl)lysine. Succinyl-CoA + Enzyme N6-(dihydrolipoyl)lysine <=> CoA + [Dihydrolipoyllysine-residue succinyltransferase] S-succinyldihydrolipoyllysine (R02570, EC 2.3.1.61). Catalysed by 2-oxoglutarate dehydrogenase E2 component (dihydrolipoamide succinyltransferase): sucB (HDEF_1888).
6) Enzyme N6-(dihydrolipoyl)lysine <=> Enzyme N6-(lipoyl)lysine. Enzyme N6-(dihydrolipoyl)lysine + NAD+ <=> Enzyme N6-(lipoyl)lysine + NADH + H+ (R07618, EC 1.8.1.4). Catalysed by dihydrolipoyl dehydrogenase: lpd_2 (HDEF_2042).
7) Succinyl-CoA <=> Succinate. ATP + Succinate + CoA <=> ADP + Orthophosphate + Succinyl-CoA (R00405, EC 6.2.1.5). Catalysed by succinyl-CoA synthetase alpha subunit: sucD (HDEF_1890); succinyl-CoA synthetase beta subunit: sucC (HDEF_1889).
8) Succinate <=> Fumarate. Quinone + Succinate <=> Hydroquinone + Fumarate (R02164, EC 1.3.5.1). Catalysed by succinate dehydrogenase flavoprotein subunit: sdhA (HDEF_1885); succinate dehydrogenase iron-sulfur subunit: sdhB (HDEF_1886); succinate dehydrogenase cytochrome b subunit: sdhC (HDEF_1883); succinate dehydrogenase membrane anchor subunit: sdhD (HDEF_1884).
9) Fumarate <=> (S)-Malate. (S)-Malate <=> Fumarate + H2O (R01082, EC 4.2.1.2). Catalysed by fumarate hydratase, class II: fumC (HDEF_1745).
10) (S)-Malate <=> Oxaloacetate. (S)-Malate + NAD+ <=> Oxaloacetate + NADH + H+ (R00342, EC 1.1.1.37). Catalysed by malate dehydrogenase: mdh (HDEF_0460).

Pyruvate oxidation, pyruvate => acetyl-CoA (module M00307, complete in this genome)
1) Pyruvate + Thiamin diphosphate => 2-(alpha-Hydroxyethyl)thiamine diphosphate. Pyruvate + Thiamin diphosphate <=> 2-(alpha-Hydroxyethyl)thiamine diphosphate + CO2 (R00014, EC 1.2.4.1). Catalysed by pyruvate dehydrogenase E1 component: aceE (HDEF_2044).
2) 2-(alpha-Hydroxyethyl)thiamine diphosphate + Enzyme N6-(lipoyl)lysine <=> [Dihydrolipoyllysine-residue acetyltransferase] S-acetyldihydrolipoyllysine + Thiamin diphosphate (R03270, EC 1.2.4.1). Catalysed by pyruvate dehydrogenase E1 component: aceE.
3) [Dihydrolipoyllysine-residue acetyltransferase] S-acetyldihydrolipoyllysine <=> Acetyl-CoA + Enzyme N6-(dihydrolipoyl)lysine. Acetyl-CoA + Enzyme N6-(dihydrolipoyl)lysine <=> CoA + [Dihydrolipoyllysine-residue acetyltransferase] S-acetyldihydrolipoyllysine (R02569, EC 2.3.1.12). Catalysed by pyruvate dehydrogenase E2 component (dihydrolipoyllysine-residue acetyltransferase): aceF (HDEF_2043).
  Alternative to steps 1-3: Pyruvate => Acetyl-CoA. Pyruvate + CoA + NAD+ <=> Acetyl-CoA + CO2 + NADH + H+ (R00209, EC 1.2.1.104). Catalysed by pyruvate dehydrogenase E1 component: aceE; dihydrolipoyl dehydrogenase: lpd_2; pyruvate dehydrogenase E2 component (dihydrolipoyllysine-residue acetyltransferase): aceF.
4) Enzyme N6-(dihydrolipoyl)lysine <=> Enzyme N6-(lipoyl)lysine. Reaction R07618 (lpd_2), as in step 6 of module M00009.

Further reactions
  Oxaloacetate => Phosphoenolpyruvate. ATP + Oxaloacetate <=> ADP + Phosphoenolpyruvate + CO2 (R00341, EC 4.1.1.49). Catalysed by phosphoenolpyruvate carboxykinase (ATP): pckA (HDEF_0382).

Modules complete in this genome
  Citrate cycle, first carbon oxidation, oxaloacetate => 2-oxoglutarate (M00010)
  Citrate cycle, second carbon oxidation, 2-oxoglutarate => oxaloacetate (M00011)
  Citrate cycle (TCA cycle, Krebs cycle) (M00009)
  Pyruvate oxidation, pyruvate => acetyl-CoA (M00307)
